[2Fe-2S] iron-sulfur cluster biosynthesis in Penicillium solitum
Subsystem of Psolitum (Penicillium-GEMs), a genome-scale metabolic model of Penicillium solitum. It holds 4 reactions and 4 genes.
The model file names no subsystems; reactions are grouped by the subsystem or pathway that their identifiers have in BiGG, VMH, KEGG or MetaCyc, so a group may be only a fragment of its pathway.

- L-cysteine + an [L-cysteine desulfurase] -> an S-sulfanyl-[L-cysteine desulfurase] + L-alanine in the CCO-CYTOSOL. no name ENZRXN-23145, encoded by PENSP10T00000005239.
- 2 Fe3+ + a [cysteine desulfurase]-(S-sulfanyl)2-[disordered-form scaffold protein] complex -> a [cysteine desulfurase]-[scaffold protein-(2Fe-2S)] complex in the CCO-CYTOSOL. no name ENZRXN-21596, encoded by PENSP10T00000003364.
- an apo-iron-sulfur protein + a [chaperone-ATP]-[co-chaperone]-[scaffold protein-(2Fe-2S)] complex -> an [Fe-S cluster biosynthesis co-chaperone] + an [2Fe-2S] cluster protein + a [chaperone-ADP]-[disordered-form scaffold protein] complex + phosphate in the CCO-CYTOSOL. no name ENZRXN-21616, encoded by PENSP10T00000007415.
- ATP + a [chaperone-ADP]-[disordered-form scaffold protein] complex -> ADP + a [disordered-form [Fe-S] cluster scaffold protein] + an [Fe-S cluster biosynthesis chaperone]-ATP in the CCO-CYTOSOL. no name ENZRXN-21617, encoded by PENSP10T00000003396.

Genes: PENSP10T00000005239, PENSP10T00000003364, PENSP10T00000003396, PENSP10T00000007415